L-serine biosynthesis in Plasmopara halstedii

Class: Amino-acid biosynthesis. Proteins placed by automatic annotation (unreviewed entries).

Sub-pathway: L-serine from 3-phospho-D-glycerate
Step 1 of 3: phosphoglycerate dehydrogenase (EC 1.1.1.95). Genes: A0A0N7L482
  (2R)-3-phosphoglycerate + NAD(+) = 3-phosphooxypyruvate + NADH + H(+) [RHEA:12641]
Step 1 of 3: phosphoglycerate dehydrogenase (EC 1.1.1.95); 2-oxoglutarate reductase (EC 1.1.1.399). Genes: A0A0P1AAY2
  (2R)-3-phosphoglycerate + NAD(+) = 3-phosphooxypyruvate + NADH + H(+) [RHEA:12641]
  (R)-2-hydroxyglutarate + NAD(+) = 2-oxoglutarate + NADH + H(+) [RHEA:49612]

Not placed at a step:
Other members. Genes: A0A0N7L3G6
